A KEGG organism pathway
Organism: Phaeobacter bryozoorum (Prokaryotes > Bacteria > Alphaproteobacteria > Phaeobacter)
Derived from the reference map by orthology, which does not show that the pathway is active here.
Only part of this genome's gene assignments is listed here.

## Reactions
Pantetheine 4'-phosphate <=> Dephospho-CoA. ATP + Pantetheine 4'-phosphate <=> Diphosphate + Dephospho-CoA (R03035, EC 2.7.7.3). Catalysed by pantetheine-phosphate adenylyltransferase: coaD (ACEQPH_09775).
Pantetheine 4'-phosphate <=> Dephospho-CoA. Dephospho-CoA + H2O <=> Pantetheine 4'-phosphate + AMP (R03036, EC 3.6.1.9). Catalysed by nucleoside triphosphate diphosphatase: mazG (ACEQPH_08780).
Pyruvate => (S)-2-Acetolactate. (S)-2-Acetolactate + CO2 <=> 2 Pyruvate (R00226, EC 2.2.1.6). Catalysed by acetolactate synthase I/III small subunit: ilvN (ACEQPH_08695).
(S)-2-Acetolactate => (R)-2,3-Dihydroxy-3-methylbutanoate. (R)-2,3-Dihydroxy-3-methylbutanoate + NADP+ <=> (S)-2-Acetolactate + NADPH + H+ (R04439, EC 1.1.1.86). Catalysed by ketol-acid reductoisomerase: ilvC (ACEQPH_15165).
5,6-Dihydrouracil <=> Uracil. 5,6-Dihydrouracil + NAD+ <=> Uracil + NADH + H+ (R00977, EC 1.3.1.1). Catalysed by dihydropyrimidine dehydrogenase (NAD+) subunit PreA: preA (ACEQPH_11900).
5,6-Dihydrouracil => 3-Ureidopropionate. 5,6-Dihydrouracil + H2O <=> 3-Ureidopropionate (R02269, EC 3.5.2.2). Catalysed by dihydropyrimidinase: hydA (ACEQPH_11885).

Name of this pathway: Pantothenate and CoA biosynthesis - Phaeobacter bryozoorum
KEGG pathway pbrz00770
Class: Metabolism > Metabolism of cofactors and vitamins
